Fatty acid biosynthesis in Syntrophobotulus glycolicus DSM 8271

Class: Lipid metabolism. Proteins placed by automatic annotation (unreviewed entries).

Member: beta-ketoacyl-[acyl-carrier-protein] synthase III (EC 2.3.1.180); branched-chain beta-ketoacyl-[acyl-carrier-protein] synthase (EC 2.3.1.300). Genes: fabH (Sgly_3037, F0T0D4)
  malonyl-[ACP] + acetyl-CoA + H(+) = 3-oxobutanoyl-[ACP] + CO2 + CoA [RHEA:12080]
  2-methylpropanoyl-CoA + malonyl-[ACP] + H(+) = 4-methyl-3-oxopentanoyl-[ACP] + CO2 + CoA [RHEA:42268]
  3-methylbutanoyl-CoA + malonyl-[ACP] + H(+) = 5-methyl-3-oxohexanoyl-[ACP] + CO2 + CoA [RHEA:42272]
  (2S)-2-methylbutanoyl-CoA + malonyl-[ACP] + H(+) = (4S)-4-methyl-3-oxohexanoyl-[ACP] + CO2 + CoA [RHEA:42276]
Member: 3-oxoacyl-[acyl-carrier-protein] reductase (EC 1.1.1.100). Genes: Sgly_3033 (F0T0D0)
  a (3R)-hydroxyacyl-[ACP] + NADP(+) = a 3-oxoacyl-[ACP] + NADPH + H(+) [RHEA:17397]
Member: beta-ketoacyl-[acyl-carrier-protein] synthase I (EC 2.3.1.41); beta-ketoacyl-[acyl-carrier-protein] synthase II (EC 2.3.1.179). Genes: Sgly_1158 (F0SUI6), Sgly_3032 (F0T0C9)
  a fatty acyl-[ACP] + malonyl-[ACP] + H(+) = a 3-oxoacyl-[ACP] + holo-[ACP] + CO2 [RHEA:22836]
  (9Z)-hexadecenoyl-[ACP] + malonyl-[ACP] + H(+) = 3-oxo-(11Z)-octadecenoyl-[ACP] + holo-[ACP] + CO2 [RHEA:55040]
Other members. Genes: acpP (Sgly_2313, F0SUF1), Sgly_3031 (F0T0C8), acpP (Sgly_3036, F0T0D3)
